A KEGG organism pathway
Organism: Corynebacterium afermentans subsp. lipophilum (Prokaryotes > Bacteria > Actinomycetota > Corynebacterium)
Projected from a reference pathway through KEGG orthologs, so not all of it need apply to this organism.

[Reaction sequence 1]
Step 1: Chorismate => Anthranilate. Chorismate + Ammonia <=> Anthranilate + Pyruvate + H2O (R00985, EC 4.1.3.27). Catalysed by anthranilate synthase component I: trpE (CAFEL_11015); anthranilate synthase component II: phnB (CAFEL_11020). Alternatively: Chorismate + L-Glutamine <=> Anthranilate + Pyruvate + L-Glutamate (R00986, EC 4.1.3.27). Catalysed by anthranilate synthase component I: trpE; anthranilate synthase component II: phnB.
Step 2: Anthranilate <=> N-(5-Phospho-D-ribosyl)anthranilate. N-(5-Phospho-D-ribosyl)anthranilate + Diphosphate <=> Anthranilate + 5-Phospho-alpha-D-ribose 1-diphosphate (R01073, EC 2.4.2.18). Catalysed by anthranilate phosphoribosyltransferase: trpD (CAFEL_11025).
Step 3: N-(5-Phospho-D-ribosyl)anthranilate <=> 1-(2-Carboxyphenylamino)-1-deoxy-D-ribulose 5-phosphate (R03509, EC 5.3.1.24). Catalysed by indole-3-glycerol phosphate synthase / phosphoribosylanthranilate isomerase: trpC2 (CAFEL_11030).
Step 4: 1-(2-Carboxyphenylamino)-1-deoxy-D-ribulose 5-phosphate <=> Indoleglycerol phosphate. 1-(2-Carboxyphenylamino)-1-deoxy-D-ribulose 5-phosphate <=> Indoleglycerol phosphate + CO2 + H2O (R03508, EC 4.1.1.48). Catalysed by indole-3-glycerol phosphate synthase: trpC1 (CAFEL_07200); indole-3-glycerol phosphate synthase / phosphoribosylanthranilate isomerase: trpC2.
Step 5: Indoleglycerol phosphate <=> L-Tryptophan. L-Serine + Indoleglycerol phosphate <=> L-Tryptophan + D-Glyceraldehyde 3-phosphate + H2O (R02722, EC 4.2.1.20). Catalysed by tryptophan synthase alpha chain: trpA (CAFEL_11040); tryptophan synthase beta chain: trpB (CAFEL_11035).

[Reaction sequence 2 (genes listed for only part of it)]
Step 1: Phosphoenolpyruvate + D-Erythrose 4-phosphate => 2-Dehydro-3-deoxy-D-arabino-heptonate 7-phosphate. Phosphoenolpyruvate + D-Erythrose 4-phosphate + H2O <=> 2-Dehydro-3-deoxy-D-arabino-heptonate 7-phosphate + Orthophosphate (R01826, EC 2.5.1.54). Catalysed by 3-deoxy-7-phosphoheptulonate synthase: aroG (CAFEL_07495).
Step 2: 2-Dehydro-3-deoxy-D-arabino-heptonate 7-phosphate => 3-Dehydroquinate. 2-Dehydro-3-deoxy-D-arabino-heptonate 7-phosphate <=> 3-Dehydroquinate + Orthophosphate (R03083, EC 4.2.3.4). Catalysed by 3-dehydroquinate synthase: aroB (CAFEL_06155).
Step 3: 3-Dehydroquinate <=> 3-Dehydroshikimate. 3-Dehydroquinate <=> 3-Dehydroshikimate + H2O (R03084, EC 4.2.1.10). Catalysed by 3-dehydroquinate dehydratase II: aroQ (CAFEL_06150).
Step 4: 3-Dehydroshikimate <=> Shikimate. Reaction R02413. No gene is listed for this step.
Step 5: Shikimate => Shikimate 3-phosphate. ATP + Shikimate <=> ADP + Shikimate 3-phosphate (R02412, EC 2.7.1.71). Catalysed by shikimate kinase: aroK (CAFEL_06160).
Step 6: Shikimate 3-phosphate <=> 5-O-(1-Carboxyvinyl)-3-phosphoshikimate. Phosphoenolpyruvate + Shikimate 3-phosphate <=> Orthophosphate + 5-O-(1-Carboxyvinyl)-3-phosphoshikimate (R03460, EC 2.5.1.19). Catalysed by 3-phosphoshikimate 1-carboxyvinyltransferase: aroA (CAFEL_02585).
Step 7: 5-O-(1-Carboxyvinyl)-3-phosphoshikimate => Chorismate. 5-O-(1-Carboxyvinyl)-3-phosphoshikimate <=> Chorismate + Orthophosphate (R01714, EC 4.2.3.5). Catalysed by chorismate synthase: aroC (CAFEL_06165).

[Reaction sequence 3]
Step 1: Chorismate <=> Prephenate (R01715, EC 5.4.99.5). Catalysed by chorismate mutase: CAFEL_03245.
Step 2: Prephenate => Phenylpyruvate. Prephenate <=> Phenylpyruvate + H2O + CO2 (R01373, EC 4.2.1.51). Catalysed by prephenate dehydratase: pheA (CAFEL_10290).
Step 3: Phenylpyruvate <=> L-Phenylalanine. L-Phenylalanine + 2-Oxoglutarate <=> Phenylpyruvate + L-Glutamate (R00694, EC 2.6.1.9). Catalysed by histidinol-phosphate aminotransferase: pat (CAFEL_03680).

[Reaction sequence 4]
Step 1: Chorismate <=> Prephenate. Reaction R01715 (CAFEL_03245), as in step 1 of reaction sequence 3.
Step 2: Prephenate <=> 3-(4-Hydroxyphenyl)pyruvate. Prephenate + NAD+ <=> 3-(4-Hydroxyphenyl)pyruvate + CO2 + NADH + H+ (R01728, EC 1.3.1.12). Catalysed by prephenate dehydrogenase: CAFEL_00550.
Step 3: 3-(4-Hydroxyphenyl)pyruvate <=> L-Tyrosine. L-Tyrosine + 2-Oxoglutarate <=> 3-(4-Hydroxyphenyl)pyruvate + L-Glutamate (R00734, EC 2.6.1.9). Catalysed by histidinol-phosphate aminotransferase: pat.

[Further reactions]
* L-Arogenate => L-Phenylalanine. L-Arogenate <=> L-Phenylalanine + H2O + CO2 (R00691, EC 4.2.1.51). Catalysed by prephenate dehydratase: pheA.
* Indoleglycerol phosphate <=> Indole. Indoleglycerol phosphate <=> Indole + D-Glyceraldehyde 3-phosphate (R02340, EC 4.2.1.20). Catalysed by tryptophan synthase alpha chain: trpA; tryptophan synthase beta chain: trpB.
* Indole => L-Tryptophan. L-Serine + Indole <=> L-Tryptophan + H2O (R00674, EC 4.2.1.20). Catalysed by tryptophan synthase alpha chain: trpA; tryptophan synthase beta chain: trpB.

Name of this pathway: Phenylalanine, tyrosine and tryptophan biosynthesis - Corynebacterium afermentans subsp. lipophilum
KEGG pathway cafe00400
Class: Metabolism > Amino acid metabolism

[Modules complete in this genome]
* Tryptophan biosynthesis, chorismate => tryptophan (M00023)
